One subsystem of Path2Models BMID000000141559, a genome-scale metabolic model of Aerococcus urinae (strain ACS-120-V-Col10a): 14 reactions and 23 genes.
The model assigns no subsystems; reactions are grouped by the KEGG pathway of their KEGG reaction, so a group may be only a fragment of its pathway. Arrows are two-way because the pipeline did not curate directions.

1. ATP:L-aspartate 4-phosphotransferase, EC 2.7.2.4
   ATP + L-aspartate(1-) <-> 4-phosphonato-L-aspartic acid(2-) + ADP  (intracellular)
   Genes: HMPREF9243_1224 or MetaCyc_GI3R_1209_MONOMER

2. L-Aspartate-4-semialdehyde:NADP+ oxidoreductase (phosphorylating), EC 1.2.1.11
   H(+) + 4-phosphonato-L-aspartic acid(2-) + NADPH <-> L-aspartate 4-semialdehyde + NADP(+) + phosphate  (intracellular)
   Genes: HMPREF9243_1572 or MetaCyc_GI3R_1552_MONOMER

3. L-Homoserine:NAD+ oxidoreductase, EC 1.1.1.3
   H(+) + NADH(2-) + L-aspartate 4-semialdehyde <-> L-homoserine zwitterion + NAD(+)  (intracellular)
   Genes: HMPREF9243_1437

4. L-homoserine:NADP+ oxidoreductase, EC 1.1.1.3
   H(+) + L-aspartate 4-semialdehyde + NADPH <-> L-homoserine zwitterion + NADP(+)  (intracellular)
   Genes: HMPREF9243_1437 or MetaCyc_GI3R_1420_MONOMER

5. 2,3,4,5-Tetrahydrodipicolinate:NADP+ oxidoreductase, EC 1.3.1.26
   H(+) + NADPH + (S)-2,3-dihydrodipicolinate <-> (S)-2,3,4,5-tetrahydrodipicolinate(2-) + NADP(+)  (intracellular)
   Genes: HMPREF9243_1350

6. meso-2,6-diaminoheptanedioate:NADP+ oxidoreductase (deaminating), EC 1.4.1.16
   H2O + NADP(+) + meso-2,6-diaminopimelic acid dizwitterion <-> H(+) + NH4(+) + (S)-2-amino-6-oxopimelate + NADPH  (intracellular)
   Genes: HMPREF9243_1274 or MetaCyc_GI3R_1259_MONOMER

7. R04336, EC 3.5.99.-
   H(+) + H2O + (S)-2,3,4,5-tetrahydrodipicolinate(2-) <-> (S)-2-amino-6-oxopimelate  (intracellular)

8. 2,3,4,5-Tetrahydrodipicolinate:NAD+ oxidoreductase, EC 1.3.1.26
   H(+) + NADH(2-) + (S)-2,3-dihydrodipicolinate <-> (S)-2,3,4,5-tetrahydrodipicolinate(2-) + NAD(+)  (intracellular)
   Genes: HMPREF9243_1350

9. L-aspartate-4-semialdehyde hydro-lyase [adding pyruvate and cyclizing; (2S,4S)-4-hydroxy-2,3,4,5-tetrahydrodipicolinate-forming], EC 4.3.3.-, 4.3.3.7
   pyruvate + L-aspartate 4-semialdehyde <-> H(+) + H2O + (4S)-4-hydroxy-2,3,4,5-tetrahydro-(2S)-dipicolinate  (intracellular)
   Genes: HMPREF9243_1634 or MetaCyc_GI3R_1613_MONOMER

10. UDP-N-acetylmuramoyl-L-alanyl-D-glutamyl-meso-2,6-diaminoheptanedioate:D-alanyl-D-alanine ligase(ADP-forming), EC 6.3.2.10, 6.3.2.15
   H(+) + UDP-N-acetylmuramoyl-L-alanyl-D-glutamyl-6-carboxy-L-lysyl-D-alanyl-D-alanine + ADP + phosphate <-> UDP-N-acetylmuramoyl-L-alanyl-D-gamma-glutamyl-meso-2,6-diaminoheptanedioate(4-) + ATP + D-alanyl-D-alanine  (intracellular)
   Genes: HMPREF9243_0462 or MetaCyc_GI3R_459_MONOMER

11. UDP-N-acetylmuramoyl-L-alanyl-D-glutamate:(L)-meso-2,6-diaminoheptanedioate gamma-ligase (ADP-forming), EC 6.3.2.13
   H(+) + UDP-N-acetylmuramoyl-L-alanyl-D-gamma-glutamyl-meso-2,6-diaminoheptanedioate(4-) + ADP + phosphate <-> ATP + meso-2,6-diaminopimelic acid dizwitterion + UDP-N-acetylmuramoyl-L-alanyl-D-glutamate(4-)  (intracellular)
   Genes: HMPREF9243_1269 or HMPREF9243_1438 or MetaCyc_GI3R_1421_MONOMER

12. meso-2,6-diaminoheptanedioate carboxy-lyase (L-lysine-forming), EC 4.1.1.20
   H(+) + meso-2,6-diaminopimelic acid dizwitterion <-> CO(2) + L-lysinium(1+)  (intracellular)
   Genes: HMPREF9243_1275 or MetaCyc_GI3R_1260_MONOMER

13. R04467, EC 2.6.1.-
   (S)-2-acetamido-6-oxopimelate(2-) + L-glutamate <-> N-acetyl-LL-2,6-diaminopimelate(1-) + 2-oxoglutarate  (intracellular)
   Genes: HMPREF9243_0449

14. N-Succinyl-LL-2,6-diaminoheptanedioate amidohydrolase, EC 3.5.1.18
   succinate(2-) + (2S,6S)-2,6-diaminopimelic acid dizwitterion <-> N-(3-carboxylatopropionyl)-LL-2,6-diaminopimelate(2-) + H2O  (intracellular)
   Genes: HMPREF9243_0031 or HMPREF9243_0675 or HMPREF9243_1075 or MetaCyc_GI3R_1065_MONOMER

Genes: HMPREF9243_1224, MetaCyc_GI3R_1209_MONOMER, HMPREF9243_1572, MetaCyc_GI3R_1552_MONOMER, HMPREF9243_1437, MetaCyc_GI3R_1420_MONOMER, HMPREF9243_0462, MetaCyc_GI3R_459_MONOMER, HMPREF9243_1634, MetaCyc_GI3R_1613_MONOMER, HMPREF9243_1350, HMPREF9243_1274, MetaCyc_GI3R_1259_MONOMER, HMPREF9243_0449, HMPREF9243_0031, HMPREF9243_0675, HMPREF9243_1075, MetaCyc_GI3R_1065_MONOMER, HMPREF9243_1275, MetaCyc_GI3R_1260_MONOMER, HMPREF9243_1269, HMPREF9243_1438, MetaCyc_GI3R_1421_MONOMER

Subsystem: Lysine biosynthesis